A KEGG organism pathway
Organism: Pseudomonas serboccidentalis (Prokaryotes > Bacteria > other Gammaproteobacteria > Pseudomonas)
Genes are placed on KEGG's reference pathway by orthology. The organism may not use every step.
Only part of this genome's gene assignments is listed here.

Reaction sequence 1 (genes listed for only part of it):
(1) D-Fructose 6-phosphate <=> D-Mannose 6-phosphate. D-Mannose 6-phosphate <=> D-Fructose 6-phosphate (R00772, EC 5.3.1.8). Catalysed by mannose-1-phosphate guanylyltransferase / mannose-6-phosphate isomerase: NN484_01335.
(2) D-Mannose 6-phosphate <=> D-Mannose 1-phosphate. Reaction R01818.
(3) D-Mannose 1-phosphate => GDP-mannose. GTP + D-Mannose 1-phosphate <=> Diphosphate + GDP-mannose (R00885, EC 2.7.7.13). Catalysed by mannose-1-phosphate guanylyltransferase / mannose-6-phosphate isomerase: NN484_01335.

Further reactions:
- GDP-mannose => GDP-4-dehydro-6-deoxy-D-mannose. GDP-mannose <=> GDP-4-dehydro-6-deoxy-D-mannose + H2O (R00888, EC 4.2.1.47). Catalysed by GDPmannose 4,6-dehydratase: gmd (NN484_06720).
- D-Fructose 1,6-bisphosphate <=> D-Glyceraldehyde 3-phosphate. D-Fructose 1,6-bisphosphate <=> Glycerone phosphate + D-Glyceraldehyde 3-phosphate (R01068, EC 4.1.2.13). Catalysed by fructose-bisphosphate aldolase, class II: fba (NN484_04590).
- D-Glyceraldehyde 3-phosphate <=> Glycerone phosphate (R01015, EC 5.3.1.1). Catalysed by triosephosphate isomerase (TIM): tpiA (NN484_00455).
- D-Fructose 1-phosphate <=> Glycerone phosphate + D-Glyceraldehyde (R02568, EC 4.1.2.13). Catalysed by fructose-bisphosphate aldolase, class II: fba.
- D-Fructose 1-phosphate => D-Fructose 1,6-bisphosphate. ATP + D-Fructose 1-phosphate <=> ADP + D-Fructose 1,6-bisphosphate (R13203, EC 2.7.1.56). Catalysed by 1-phosphofructokinase: pfkB (NN484_00570).
- GDP-D-mannuronate => (beta-D-Mannuronate)n. GDP-D-mannuronate + (beta-D-Mannuronate)n <=> (beta-D-Mannuronate)n + GDP (R08692, EC 2.4.1.33). Catalysed by mannuronan synthase: alg8 (NN484_01385); mannuronan synthase: NN484_01380.
- (beta-D-Mannuronate)n <=> (Alginate)n (R08693, EC 5.1.3.37). Catalysed by mannuronan 5-epimerase: algG (NN484_01365).
- alpha-D-Glucose <=> D-Fructose (R00878, EC 5.3.1.5). Catalysed by xylose isomerase: xylA (NN484_21860).

This pathway is Fructose and mannose metabolism - Pseudomonas serboccidentalis.
KEGG pathway plis00051
Class: Metabolism > Carbohydrate metabolism

Modules complete in this genome:
- GDP-D-Rha biosynthesis, GDP-Man => GDP-D-Rha (M01018)
